# Solute transport > carrier-mediated transport > CPA superfamily > CPA-1 family > proton:cation antiporter (NHX)

Organism: Capsicum annuum
Source: MapMan bin assignment (PLAZA 5.0)

Genes assigned to this bin (5):
CAN.G1006.26, CAN.G134.210, CAN.G223.7, CAN.G492.27, CAN.G642.3

Identifier: 24.2.8.1.1
Parent bin: Solute transport > carrier-mediated transport > CPA superfamily > CPA-1 family
